Ubiquinone biosynthesis in Fluoribacter dumoffii

Class: Cofactor biosynthesis. Proteins placed by automatic annotation (unreviewed entries).

Member: 4-hydroxybenzoate polyprenyltransferase (EC 2.5.1.39). Genes: ubiA (NCTC11370_01634, A0A377G9S2)
  all-trans-octaprenyl diphosphate + 4-hydroxybenzoate = 4-hydroxy-3-(all-trans-octaprenyl)benzoate + diphosphate [RHEA:27782]
Member: 2-methoxy-6-polyprenyl-1,4-benzoquinol methylase (EC 2.1.1.201); demethylmenaquinone methyltransferase (EC 2.1.1.163). Genes: ubiE_1 (NCTC11370_00087, A0A377G5E7)
  a 2-methoxy-6-(all-trans-polyprenyl)benzene-1,4-diol + S-adenosyl-L-methionine = a 5-methoxy-2-methyl-3-(all-trans-polyprenyl)benzene-1,4-diol + S-adenosyl-L-homocysteine + H(+) [RHEA:28286]
  a 2-demethylmenaquinol + S-adenosyl-L-methionine = a menaquinol + S-adenosyl-L-homocysteine + H(+) [RHEA:42640]
Member: 3-demethylubiquinol 3-O-methyltransferase (EC 2.1.1.64); 2-polyprenyl-6-hydroxyphenol methylase (EC 2.1.1.222). Genes: ubiG (NCTC11370_01558, A0A377GAH0)
  a 3-demethylubiquinol + S-adenosyl-L-methionine = a ubiquinol + S-adenosyl-L-homocysteine + H(+) [RHEA:44380]
  a 3-(all-trans-polyprenyl)benzene-1,2-diol + S-adenosyl-L-methionine = a 2-methoxy-6-(all-trans-polyprenyl)phenol + S-adenosyl-L-homocysteine + H(+) [RHEA:31411]
Member: 3-demethoxyubiquinol 3-hydroxylase (EC 1.14.99.60). Genes: coq7 (NCTC11370_00029, A0A377G5C0)
  a 5-methoxy-2-methyl-3-(all-trans-polyprenyl)benzene-1,4-diol + AH2 + O2 = a 3-demethylubiquinol + A + H2O [RHEA:50908]
Other members. Genes: ubiJ (NCTC11370_00086, A0A377G6B4), ubiB (NCTC11370_00085, A0A377G6B9), yqiC (NCTC11370_02647, A0A377GCJ1), ubiF (NCTC11370_03217, A0A377GE75), ubiH (NCTC11370_03218, A0A377GEC2)
